LPS lipid A biosynthesis in Ditibartonella choladocola

Class: Bacterial outer membrane biogenesis. Proteins placed by automatic annotation (unreviewed entries).

Member: glucosamine-1-phosphate N-acetyltransferase (EC 2.3.1.157); UDP-N-acetylglucosamine diphosphorylase (EC 2.7.7.23). Genes: glmU (BBC0122_012040, A0A1U9MHW8)
  alpha-D-glucosamine 1-phosphate + acetyl-CoA = N-acetyl-alpha-D-glucosamine 1-phosphate + CoA + H(+) [RHEA:13725]
  N-acetyl-alpha-D-glucosamine 1-phosphate + UTP + H(+) = UDP-N-acetyl-alpha-D-glucosamine + diphosphate [RHEA:13509]
Member: UDP-3-O-(3-hydroxymyristoyl)glucosamine N-acyltransferase (EC 2.3.1.191). Genes: lpxD (BBC0122_009980, A0A1U9MHC5)
  a UDP-3-O-[(3R)-3-hydroxyacyl]-alpha-D-glucosamine + a (3R)-hydroxyacyl-[ACP] = a UDP-2-N,3-O-bis[(3R)-3-hydroxyacyl]-alpha-D-glucosamine + holo-[ACP] + H(+) [RHEA:53836]
